One subsystem of EMBL GEMs Enterococcus columbae DSM 7374 ATCC 51263, a genome-scale metabolic model of Enterococcus columbae DSM 7374 ATCC 51263: 8 reactions and 6 genes.
The model file names no subsystems; reactions are grouped by the subsystem or pathway that their identifiers have in BiGG, VMH, KEGG or MetaCyc, so a group may be only a fragment of its pathway.

reaction | equation | compartment | EC | gene rule | PMID
Deoxycytidine kinase | ATP + Deoxycytidine → ADP + DCMP + H+ | cytosol | 2.7.1.145, 2.7.1.213, 2.7.1.74 | WP_016183164.1 | -
NAD kinase  GTP | GTP + NAD+ → GDP + H+ + NADP+ | cytosol | 2.7.1.23 | WP_016183478.1 | -
NAD kinase  dATP | DATP + NAD+ → DADP + H+ + NADP+ | cytosol | 2.7.1.23 | WP_016183478.1 | -
NAD kinase  dGTP | DGTP + NAD+ → DGDP + H+ + NADP+ | cytosol | 2.7.1.23 | WP_016183478.1 | -
NAD kinase  dCTP | DCTP + NAD+ → DCDP + H+ + NADP+ | cytosol | 2.7.1.23 | WP_016183478.1 | -
NAD kinase  dTTP | DTTP + NAD+ → DTDP + H+ + NADP+ | cytosol | 2.7.1.23 | WP_016183478.1 | -
Phosphoribosylformylglycinamidine synthase | ATP + N2-Formyl-N1-(5-phospho-D-ribosyl)glycinamide + L-Glutamine + H2O → ADP + 2-(Formamido)-N1-(5-phospho-D-ribosyl)acetamidine + L-Glutamate + 2 H+ + Phosphate | cytosol | 6.3.5.3 | WP_016182507.1 and WP_016182508.1 and WP_016182509.1 | -
Phosphoribosylaminoimidazole synthetase | ATP + 2-(Formamido)-N1-(5-phospho-D-ribosyl)acetamidine → ADP + 5-amino-1-(5-phospho-D-ribosyl)imidazole + H+ + Phosphate | cytosol | 6.3.3.1 | WP_016182511.1 | -

Genes: WP_016183164.1, WP_016183478.1, WP_016182511.1, WP_016182507.1, WP_016182508.1, WP_016182509.1

Subsystem: Nucleotides and nucleic acids